L-arginine biosynthesis in Coniochaeta ligniaria NRRL 30616

Class: Amino-acid biosynthesis. Proteins placed by automatic annotation (unreviewed entries).

Sub-pathway: L-arginine from L-ornithine and carbamoyl phosphate
Step 3 of 3: argininosuccinate lyase (EC 4.3.2.1). Genes: CONLIGDRAFT_633289 (A0A1J7INF1), CONLIGDRAFT_634027 (A0A1J7J2Z6)
  2-(N(omega)-L-arginino)succinate = fumarate + L-arginine [RHEA:24020]

Sub-pathway: N(2)-acetyl-L-ornithine from L-glutamate
Step 1 of 4: amino-acid N-acetyltransferase (EC 2.3.1.1). Genes: CONLIGDRAFT_630067 (A0A1J7JGB2)
  L-glutamate + acetyl-CoA = N-acetyl-L-glutamate + CoA + H(+) [RHEA:24292]
Step 1 of 4: amino-acid N-acetyltransferase (EC 2.3.1.1); glutamate N-acetyltransferase (EC 2.3.1.35). Genes: CONLIGDRAFT_654227 (A0A1J7JIY8)
  L-glutamate + acetyl-CoA = N-acetyl-L-glutamate + CoA + H(+) [RHEA:24292]
  N(2)-acetyl-L-ornithine + L-glutamate = N-acetyl-L-glutamate + L-ornithine [RHEA:15349]

Not placed at a step:
Other members. Genes: CONLIGDRAFT_627890 (A0A1J7IYY5), CONLIGDRAFT_682861 (A0A1J7JDP9), CONLIGDRAFT_301444 (A0A1J7JP70)
